Riboflavin biosynthesis in Wolinella succinogenes DSM 1740

Class: Cofactor biosynthesis. Proteins placed by automatic annotation (unreviewed entries).

Sub-pathway: 5-amino-6-(D-ribitylamino)uracil from GTP
Step 1 of 4: GTP cyclohydrolase II (EC 3.5.4.25). Genes: ribA (WS1194, Q7M955)
  GTP + 4 H2O = 2,5-diamino-6-hydroxy-4-(5-phosphoribosylamino)-pyrimidine + formate + 2 phosphate + 3 H(+) [RHEA:23704]

Not placed at a step:
Other members. Genes: RIBD (WS2019, Q7M7X4)
